EMBL GEMs Thioflavicoccus mobilis 8321: Cell Envelope Biosynthesis
Organism: Thioflavicoccus mobilis 8321
102 reactions and 38 genes.
The model file names no subsystems; reactions are grouped by the subsystem or pathway that their identifiers have in BiGG, VMH, KEGG or MetaCyc, so a group may be only a fragment of its pathway.

1. 3-oxoacyl-[acyl-carrier-protein] reductase (n-C4:0) (3OAR40), EC 1.1.1.100
   Acetoacetyl-ACP + H+ + Nicotinamide adenine dinucleotide phosphate - reduced <=> (3R)-3-Hydroxyacyl-[acyl-carrier protein] + Nicotinamide adenine dinucleotide phosphate  (cytosol)
   Genes: WP_015279558.1 or WP_015280565.1 or WP_015281177.1 or WP_015281249.1

2. 3-hydroxyacyl-[acyl-carrier-protein] dehydratase (n-C4:0) (3HAD40), EC 4.2.1.58
   (3R)-3-Hydroxyacyl-[acyl-carrier protein] => But-2-enoyl-[acyl-carrier protein] + H2O  (cytosol)
   Genes: WP_015280831.1 or WP_083884649.1

3. Enoyl-[acyl-carrier-protein] reductase (NADH) (n-C4:0) (EAR40x), EC 2.3.1.-
   But-2-enoyl-[acyl-carrier protein] + H+ + Nicotinamide adenine dinucleotide - reduced => Butyryl-ACP (n-C4:0ACP) + Nicotinamide adenine dinucleotide  (cytosol)
   Genes: WP_015279444.1

4. 3-oxoacyl-[acyl-carrier-protein] synthase (n-C6:0) (3OAS60), EC 2.3.1.86
   Butyryl-ACP (n-C4:0ACP) + H+ + Malonyl-[acyl-carrier protein] => 3-Oxohexanoyl-[acyl-carrier protein] + Acyl carrier protein + CO2  (cytosol)
   Genes: WP_015281247.1

5. 3-oxoacyl-[acyl-carrier-protein] reductase (n-C6:0) (3OAR60), EC 2.3.1.86
   3-Oxohexanoyl-[acyl-carrier protein] + H+ + Nicotinamide adenine dinucleotide phosphate - reduced <=> (R)-3-Hydroxyhexanoyl-[acyl-carrier protein] + Nicotinamide adenine dinucleotide phosphate  (cytosol)
   Genes: WP_015279558.1 or WP_015280565.1 or WP_015281177.1 or WP_015281249.1

6. 3-hydroxyacyl-[acyl-carrier-protein] dehydratase (n-C6:0) (3HAD60), EC 4.2.1.59
   (R)-3-Hydroxyhexanoyl-[acyl-carrier protein] => H2O + Trans-Hex-2-enoyl-[acyl-carrier protein]  (cytosol)
   Genes: WP_015280831.1 or WP_083884649.1

7. Enoyl-[acyl-carrier-protein] reductase (NADH) (n-C6:0) (EAR60x), EC 2.3.1.-
   H+ + Nicotinamide adenine dinucleotide - reduced + Trans-Hex-2-enoyl-[acyl-carrier protein] => Hexanoyl-ACP (n-C6:0ACP) + Nicotinamide adenine dinucleotide  (cytosol)
   Genes: WP_015279444.1

8. 3-oxoacyl-[acyl-carrier-protein] synthase (n-C8:0) (3OAS80), EC 2.3.1.86
   H+ + Hexanoyl-ACP (n-C6:0ACP) + Malonyl-[acyl-carrier protein] => 3-Oxooctanoyl-[acyl-carrier protein] + Acyl carrier protein + CO2  (cytosol)
   Genes: WP_015281247.1

9. 3-oxoacyl-[acyl-carrier-protein] reductase (n-C8:0) (3OAR80), EC 2.3.1.86
   3-Oxooctanoyl-[acyl-carrier protein] + H+ + Nicotinamide adenine dinucleotide phosphate - reduced <=> (R)-3-Hydroxyoctanoyl-[acyl-carrier protein] + Nicotinamide adenine dinucleotide phosphate  (cytosol)
   Genes: WP_015279558.1 or WP_015280565.1 or WP_015281177.1 or WP_015281249.1

10. 3-hydroxyacyl-[acyl-carrier-protein] dehydratase (n-C8:0) (3HAD80), EC 4.2.1.59
   (R)-3-Hydroxyoctanoyl-[acyl-carrier protein] => H2O + Trans-Oct-2-enoyl-[acyl-carrier protein]  (cytosol)
   Genes: WP_015280831.1 or WP_083884649.1

11. Enoyl-[acyl-carrier-protein] reductase (NADH) (n-C8:0) (EAR80x), EC 2.3.1.-
   H+ + Nicotinamide adenine dinucleotide - reduced + Trans-Oct-2-enoyl-[acyl-carrier protein] => Nicotinamide adenine dinucleotide + Octanoyl-ACP (n-C8:0ACP)  (cytosol)
   Genes: WP_015279444.1

12. 3-oxoacyl-[acyl-carrier-protein] synthase (n-C10:0) (3OAS100), EC 2.3.1.86
   H+ + Malonyl-[acyl-carrier protein] + Octanoyl-ACP (n-C8:0ACP) => 3-Oxodecanoyl-[acyl-carrier protein] + Acyl carrier protein + CO2  (cytosol)
   Genes: WP_015281247.1

13. 3-oxoacyl-[acyl-carrier-protein] reductase (n-C10:0) (3OAR100), EC 2.3.1.86
   3-Oxodecanoyl-[acyl-carrier protein] + H+ + Nicotinamide adenine dinucleotide phosphate - reduced <=> (R)-3-Hydroxydecanoyl-[acyl-carrier protein] + Nicotinamide adenine dinucleotide phosphate  (cytosol)
   Genes: WP_015279558.1 or WP_015280565.1 or WP_015281177.1 or WP_015281249.1

14. 3-hydroxyacyl-[acyl-carrier-protein] dehydratase (n-C10:0) (3HAD100), EC 4.2.1.59
   (R)-3-Hydroxydecanoyl-[acyl-carrier protein] => H2O + Trans-Dec-2-enoyl-[acyl-carrier protein]  (cytosol)
   Genes: WP_015280831.1 or WP_083884649.1

15. Enoyl-[acyl-carrier-protein] reductase (NADH) (n-C10:0) (EAR100x), EC 2.3.1.-
   H+ + Nicotinamide adenine dinucleotide - reduced + Trans-Dec-2-enoyl-[acyl-carrier protein] => Decanoyl-ACP (n-C10:0ACP) + Nicotinamide adenine dinucleotide  (cytosol)
   Genes: WP_015279444.1

16. 3-oxoacyl-[acyl-carrier-protein] synthase (n-C12:0) (3OAS120), EC 2.3.1.86
   Decanoyl-ACP (n-C10:0ACP) + H+ + Malonyl-[acyl-carrier protein] => 3-Oxododecanoyl-[acyl-carrier protein] + Acyl carrier protein + CO2  (cytosol)
   Genes: WP_015281247.1

17. 3-oxoacyl-[acyl-carrier-protein] reductase (n-C12:0) (3OAR120), EC 2.3.1.86
   3-Oxododecanoyl-[acyl-carrier protein] + H+ + Nicotinamide adenine dinucleotide phosphate - reduced <=> (R)-3-Hydroxydodecanoyl-[acyl-carrier protein] + Nicotinamide adenine dinucleotide phosphate  (cytosol)
   Genes: WP_015279558.1 or WP_015280565.1 or WP_015281177.1 or WP_015281249.1

18. 3-hydroxyacyl-[acyl-carrier-protein] dehydratase (n-C12:0) (3HAD120), EC 4.2.1.59
   (R)-3-Hydroxydodecanoyl-[acyl-carrier protein] => H2O + Trans-Dodec-2-enoyl-[acyl-carrier protein]  (cytosol)
   Genes: WP_015280831.1 or WP_083884649.1

19. Enoyl-[acyl-carrier-protein] reductase (NADH) (n-C12:0) (EAR120x), EC 2.3.1.-
   H+ + Nicotinamide adenine dinucleotide - reduced + Trans-Dodec-2-enoyl-[acyl-carrier protein] => Dodecanoyl-ACP (n-C12:0ACP) + Nicotinamide adenine dinucleotide  (cytosol)
   Genes: WP_015279444.1

20. 3-oxoacyl-[acyl-carrier-protein] synthase (n-C14:0) (3OAS140), EC 2.3.1.86
   Dodecanoyl-ACP (n-C12:0ACP) + H+ + Malonyl-[acyl-carrier protein] => 3-Oxotetradecanoyl-[acyl-carrier protein] + Acyl carrier protein + CO2  (cytosol)
   Genes: WP_015281247.1

21. 3-oxoacyl-[acyl-carrier-protein] reductase (n-C14:0) (3OAR140), EC 2.3.1.86
   3-Oxotetradecanoyl-[acyl-carrier protein] + H+ + Nicotinamide adenine dinucleotide phosphate - reduced <=> (R)-3-Hydroxytetradecanoyl-[acyl-carrier protein] + Nicotinamide adenine dinucleotide phosphate  (cytosol)
   Genes: WP_015279558.1 or WP_015280565.1 or WP_015281177.1 or WP_015281249.1

22. 3-hydroxyacyl-[acyl-carrier-protein] dehydratase (n-C14:0) (3HAD140), EC 4.2.1.59
   (R)-3-Hydroxytetradecanoyl-[acyl-carrier protein] => H2O + Trans-Tetradec-2-enoyl-[acyl-carrier protein]  (cytosol)
   Genes: WP_015280831.1 or WP_083884649.1

23. Enoyl-[acyl-carrier-protein] reductase (NADH) (n-C14:0) (EAR140x), EC 2.3.1.-
   H+ + Nicotinamide adenine dinucleotide - reduced + Trans-Tetradec-2-enoyl-[acyl-carrier protein] => Myristoyl-ACP (n-C14:0ACP) + Nicotinamide adenine dinucleotide  (cytosol)
   Genes: WP_015279444.1

24. 3-oxoacyl-[acyl-carrier-protein] synthase (n-C16:0) (3OAS160), EC 2.3.1.86
   H+ + Malonyl-[acyl-carrier protein] + Myristoyl-ACP (n-C14:0ACP) => 3-Oxohexadecanoyl-[acyl-carrier protein] + Acyl carrier protein + CO2  (cytosol)
   Genes: WP_015281247.1

25. 3-oxoacyl-[acyl-carrier-protein] reductase (n-C16:0) (3OAR160), EC 2.3.1.86
   3-Oxohexadecanoyl-[acyl-carrier protein] + H+ + Nicotinamide adenine dinucleotide phosphate - reduced <=> R-3-hydroxypalmitoyl-[acyl-carrier protein] + Nicotinamide adenine dinucleotide phosphate  (cytosol)
   Genes: WP_015279558.1 or WP_015280565.1 or WP_015281177.1 or WP_015281249.1

26. 3-hydroxyacyl-[acyl-carrier-protein] dehydratase (n-C16:0) (3HAD160), EC 4.2.1.59
   R-3-hydroxypalmitoyl-[acyl-carrier protein] => H2O + Trans-Hexadec-2-enoyl-[acyl-carrier protein]  (cytosol)
   Genes: WP_015280831.1 or WP_083884649.1

27. Enoyl-[acyl-carrier-protein] reductase (NADH) (n-C16:0) (EAR160x), EC 1.3.1.9
   H+ + Nicotinamide adenine dinucleotide - reduced + Trans-Hexadec-2-enoyl-[acyl-carrier protein] => Nicotinamide adenine dinucleotide + Palmitoyl-ACP (n-C16:0ACP)  (cytosol)
   Genes: WP_015279444.1

28. 3-oxoacyl-[acyl-carrier-protein] synthase (n-C18:0) (3OAS180), EC 2.3.1.41
   H+ + Malonyl-[acyl-carrier protein] + Palmitoyl-ACP (n-C16:0ACP) => 3-Oxooctadecanoyl-[acyl-carrier protein] + Acyl carrier protein + CO2  (cytosol)
   Genes: WP_015281247.1

29. 3-oxoacyl-[acyl-carrier-protein] reductase (n-C18:0) (3OAR180), EC 1.1.1.100
   3-Oxooctadecanoyl-[acyl-carrier protein] + H+ + Nicotinamide adenine dinucleotide phosphate - reduced <=> (R)-3-Hydroxyoctadecanoyl-[acyl-carrier protein] + Nicotinamide adenine dinucleotide phosphate  (cytosol)
   Genes: WP_015279558.1 or WP_015280565.1 or WP_015281177.1 or WP_015281249.1

30. 3-hydroxyacyl-[acyl-carrier-protein] dehydratase (n-C18:0) (3HAD180), EC 4.2.1.61
   (R)-3-Hydroxyoctadecanoyl-[acyl-carrier protein] => H2O + Trans-octadec-2-enoyl-[acyl-carrier protein]  (cytosol)
   Genes: WP_015280831.1 or WP_083884649.1

31. Enoyl-[acyl-carrier-protein] reductase (NADH) (n-C18:0) (EAR180x), EC 1.3.1.9
   H+ + Nicotinamide adenine dinucleotide - reduced + Trans-octadec-2-enoyl-[acyl-carrier protein] => Nicotinamide adenine dinucleotide + Octadecanoyl-ACP (n-C18:0ACP)  (cytosol)
   Genes: WP_015279444.1

32. Enoyl-[acyl-carrier-protein] reductase (NADPH) (n-C18:0) (EAR180y), EC 1.3.1.10
   H+ + Nicotinamide adenine dinucleotide phosphate - reduced + Trans-octadec-2-enoyl-[acyl-carrier protein] => Nicotinamide adenine dinucleotide phosphate + Octadecanoyl-ACP (n-C18:0ACP)  (cytosol)
   Genes: WP_015279444.1

33. Acyl-[acyl-carrier-protein] synthetase  (n-C14:1) (AACPS2), EC 6.2.1.20
   Acyl carrier protein + ATP + Tetradecenoate (n-C14:1) => AMP + Diphosphate + Cis-tetradec-7-enoyl-[acyl-carrier protein] (n-C14:1)  (cytosol)

34. 3-oxoacyl-[acyl-carrier-protein] synthase (n-C16:1) (3OAS161), EC 2.3.1.41
   H+ + Malonyl-[acyl-carrier protein] + Cis-tetradec-7-enoyl-[acyl-carrier protein] (n-C14:1) => 3-oxo-cis-palm-9-eoyl-[acyl-carrier protein] + Acyl carrier protein + CO2  (cytosol)

35. 3-oxoacyl-[acyl-carrier-protein] reductase (n-C16:1) (3OAR161), EC 1.1.1.100
   3-oxo-cis-palm-9-eoyl-[acyl-carrier protein] + H+ + Nicotinamide adenine dinucleotide phosphate - reduced => (R)-3-hydroxy-cis-palm-9-eoyl-[acyl-carrier protein] + Nicotinamide adenine dinucleotide phosphate  (cytosol)
   Genes: WP_015279558.1 or WP_015280565.1 or WP_015281177.1 or WP_015281249.1

36. 3-hydroxyacyl-[acyl-carrier-protein] dehydratase (n-C16:1) (3HAD161), EC 4.2.1.61
   (R)-3-hydroxy-cis-palm-9-eoyl-[acyl-carrier protein] => H2O + Trans-3-cis-9-palmitoleoyl-[acyl-carrier protein]  (cytosol)
   Genes: WP_015280831.1 or WP_083884649.1

37. Enoyl-[acyl-carrier-protein] reductase (NADH) (n-C16:1) (EAR161x), EC 1.3.1.9
   H+ + Nicotinamide adenine dinucleotide - reduced + Trans-3-cis-9-palmitoleoyl-[acyl-carrier protein] => Cis-hexadec-9-enoyl-[acyl-carrier protein] (n-C16:1) + Nicotinamide adenine dinucleotide  (cytosol)
   Genes: WP_015279444.1

38. 3-oxoacyl-[acyl-carrier-protein] synthase (n-C18:1) (3OAS181), EC 2.3.1.179
   H+ + Cis-hexadec-9-enoyl-[acyl-carrier protein] (n-C16:1) + Malonyl-[acyl-carrier protein] => 3-oxo-cis-vacc-11-enoyl-[acyl-carrier protein] + Acyl carrier protein + CO2  (cytosol)
   Genes: WP_015281247.1

39. 3-oxoacyl-[acyl-carrier-protein] reductase (n-C18:1) (3OAR181), EC 1.1.1.100
   3-oxo-cis-vacc-11-enoyl-[acyl-carrier protein] + H+ + Nicotinamide adenine dinucleotide phosphate - reduced => (R)-3-hydroxy-cis-vacc-11-enoyl-[acyl-carrier protein] + Nicotinamide adenine dinucleotide phosphate  (cytosol)
   Genes: WP_015279558.1 or WP_015280565.1 or WP_015281177.1 or WP_015281249.1

40. 3-hydroxyacyl-[acyl-carrier-protein] dehydratase (n-C18:1) (3HAD181), EC 4.2.1.61
   (R)-3-hydroxy-cis-vacc-11-enoyl-[acyl-carrier protein] => H2O + Trans-3-cis-11-vacceoyl-[acyl-carrier protein]  (cytosol)
   Genes: WP_015280831.1 or WP_083884649.1

41. Enoyl-[acyl-carrier-protein] reductase (NADH) (n-C18:1) (EAR181x), EC 1.3.1.9
   H+ + Nicotinamide adenine dinucleotide - reduced + Trans-3-cis-11-vacceoyl-[acyl-carrier protein] => Nicotinamide adenine dinucleotide + Cis-octadec-11-enoyl-[acyl-carrier protein] (n-C18:1)  (cytosol)
   Genes: WP_015279444.1

42. Enoyl-[acyl-carrier-protein] reductase (NADPH) (n-C18:1) (EAR181y), EC 1.3.1.10
   H+ + Nicotinamide adenine dinucleotide phosphate - reduced + Trans-3-cis-11-vacceoyl-[acyl-carrier protein] => Nicotinamide adenine dinucleotide phosphate + Cis-octadec-11-enoyl-[acyl-carrier protein] (n-C18:1)  (cytosol)
   Genes: WP_015279444.1

43. Acyl-[acyl-carrier-protein] synthetase  (n-C16:0) (AACPS3), EC 6.2.1.20
   Acyl carrier protein + ATP + Hexadecanoate (n-C16:0) => AMP + Palmitoyl-ACP (n-C16:0ACP) + Diphosphate  (cytosol)

44. Acyl-[acyl-carrier-protein] synthetase  (n-C16:1) (AACPS4)
   Acyl carrier protein + ATP + Hexadecenoate (n-C16:1) => AMP + Cis-hexadec-9-enoyl-[acyl-carrier protein] (n-C16:1) + Diphosphate  (cytosol)

45. Acyl-[acyl-carrier-protein] synthetase  (n-C18:1) (AACPS5)
   Acyl carrier protein + ATP + Octadecenoate (n-C18:1) => AMP + Cis-octadec-11-enoyl-[acyl-carrier protein] (n-C18:1) + Diphosphate  (cytosol)

46. Acyl-[acyl-carrier-protein] synthetase  (n-C18:0) (AACPS6), EC 6.2.1.20
   Acyl carrier protein + ATP + Octadecanoate (n-C18:0) => AMP + Octadecanoyl-ACP (n-C18:0ACP) + Diphosphate  (cytosol)

47. Enoyl-[acyl-carrier-protein] reductase (NADPH) (n-C16:1) (EAR161y), EC 1.3.1.10
   H+ + Nicotinamide adenine dinucleotide phosphate - reduced + Trans-3-cis-9-palmitoleoyl-[acyl-carrier protein] => Cis-hexadec-9-enoyl-[acyl-carrier protein] (n-C16:1) + Nicotinamide adenine dinucleotide phosphate  (cytosol)
   Genes: WP_015279444.1

48. Enoyl-[acyl-carrier-protein] reductase (NADPH) (n-C16:0) (EAR160y), EC 1.3.1.10
   H+ + Nicotinamide adenine dinucleotide phosphate - reduced + Trans-Hexadec-2-enoyl-[acyl-carrier protein] => Nicotinamide adenine dinucleotide phosphate + Palmitoyl-ACP (n-C16:0ACP)  (cytosol)
   Genes: WP_015279444.1

49. Enoyl-[acyl-carrier-protein] reductase (NADPH) (n-C14:0) (EAR140y), EC 2.3.1.86
   H+ + Nicotinamide adenine dinucleotide phosphate - reduced + Trans-Tetradec-2-enoyl-[acyl-carrier protein] => Myristoyl-ACP (n-C14:0ACP) + Nicotinamide adenine dinucleotide phosphate  (cytosol)
   Genes: WP_015279444.1

50. Enoyl-[acyl-carrier-protein] reductase (NADPH) (n-C12:0) (EAR120y), EC 2.3.1.86
   H+ + Nicotinamide adenine dinucleotide phosphate - reduced + Trans-Dodec-2-enoyl-[acyl-carrier protein] => Dodecanoyl-ACP (n-C12:0ACP) + Nicotinamide adenine dinucleotide phosphate  (cytosol)
   Genes: WP_015279444.1

51. Enoyl-[acyl-carrier-protein] reductase (NADPH) (n-C10:0) (EAR100y), EC 2.3.1.86
   H+ + Nicotinamide adenine dinucleotide phosphate - reduced + Trans-Dec-2-enoyl-[acyl-carrier protein] => Decanoyl-ACP (n-C10:0ACP) + Nicotinamide adenine dinucleotide phosphate  (cytosol)
   Genes: WP_015279444.1

52. Trans-2-decenoyl-ACP isomerase (T2DECAI)
   Trans-Dec-2-enoyl-[acyl-carrier protein] <=> Cis-dec-3-enoyl-[acyl-carrier protein] (n-C10:1)  (cytosol)
   Genes: WP_015280831.1 or WP_083884649.1

53. 3-oxoacyl-[acyl-carrier-protein] synthase (n-C12:1) (3OAS121), EC 2.3.1.41
   Cis-dec-3-enoyl-[acyl-carrier protein] (n-C10:1) + H+ + Malonyl-[acyl-carrier protein] => 3-oxo-cis-dodec-5-enoyl-[acyl-carrier protein] + Acyl carrier protein + CO2  (cytosol)

54. 3-oxoacyl-[acyl-carrier-protein] reductase (n-C12:1) (3OAR121), EC 1.1.1.100
   3-oxo-cis-dodec-5-enoyl-[acyl-carrier protein] + H+ + Nicotinamide adenine dinucleotide phosphate - reduced => (R)-3-hydroxy-cis-dodec-5-enoyl-[acyl-carrier protein] + Nicotinamide adenine dinucleotide phosphate  (cytosol)
   Genes: WP_015279558.1 or WP_015280565.1 or WP_015281177.1 or WP_015281249.1

55. 3-hydroxyacyl-[acyl-carrier-protein] dehydratase (n-C12:1) (3HAD121), EC 4.2.1.61
   (R)-3-hydroxy-cis-dodec-5-enoyl-[acyl-carrier protein] => H2O + Trans-3-cis-5-dodecenoyl-[acyl-carrier protein]  (cytosol)
   Genes: WP_015280831.1 or WP_083884649.1

56. Enoyl-[acyl-carrier-protein] reductase (NADH) (n-C12:1) (EAR121x), EC 1.3.1.9
   H+ + Nicotinamide adenine dinucleotide - reduced + Trans-3-cis-5-dodecenoyl-[acyl-carrier protein] => Cis-dodec-5-enoyl-[acyl-carrier protein] (n-C12:1) + Nicotinamide adenine dinucleotide  (cytosol)
   Genes: WP_015279444.1

57. 3-oxoacyl-[acyl-carrier-protein] synthase (n-C14:1) (3OAS141), EC 2.3.1.41
   Cis-dodec-5-enoyl-[acyl-carrier protein] (n-C12:1) + H+ + Malonyl-[acyl-carrier protein] => 3-oxo-cis-myristol-7-eoyl-[acyl-carrier protein] + Acyl carrier protein + CO2  (cytosol)

58. 3-oxoacyl-[acyl-carrier-protein] reductase (n-C14:1) (3OAR141), EC 1.1.1.100
   3-oxo-cis-myristol-7-eoyl-[acyl-carrier protein] + H+ + Nicotinamide adenine dinucleotide phosphate - reduced => (R)-3-hydroxy-cis-myristol-7-eoyl-[acyl-carrier protein] + Nicotinamide adenine dinucleotide phosphate  (cytosol)
   Genes: WP_015279558.1 or WP_015280565.1 or WP_015281177.1 or WP_015281249.1

59. 3-hydroxyacyl-[acyl-carrier-protein] dehydratase (n-C14:1) (3HAD141), EC 4.2.1.61
   (R)-3-hydroxy-cis-myristol-7-eoyl-[acyl-carrier protein] => H2O + Trans-3-cis-7-myristoleoyl-[acyl-carrier protein]  (cytosol)
   Genes: WP_015280831.1 or WP_083884649.1

60. Enoyl-[acyl-carrier-protein] reductase (NADH) (n-C14:1) (EAR141x), EC 1.3.1.9
   H+ + Nicotinamide adenine dinucleotide - reduced + Trans-3-cis-7-myristoleoyl-[acyl-carrier protein] => Nicotinamide adenine dinucleotide + Cis-tetradec-7-enoyl-[acyl-carrier protein] (n-C14:1)  (cytosol)
   Genes: WP_015279444.1

61. Enoyl-[acyl-carrier-protein] reductase (NADPH) (n-C14:1) (EAR141y), EC 1.3.1.10
   H+ + Nicotinamide adenine dinucleotide phosphate - reduced + Trans-3-cis-7-myristoleoyl-[acyl-carrier protein] => Nicotinamide adenine dinucleotide phosphate + Cis-tetradec-7-enoyl-[acyl-carrier protein] (n-C14:1)  (cytosol)
   Genes: WP_015279444.1

62. Enoyl-[acyl-carrier-protein] reductase (NADPH) (n-C12:1) (EAR121y), EC 1.3.1.10
   H+ + Nicotinamide adenine dinucleotide phosphate - reduced + Trans-3-cis-5-dodecenoyl-[acyl-carrier protein] => Cis-dodec-5-enoyl-[acyl-carrier protein] (n-C12:1) + Nicotinamide adenine dinucleotide phosphate  (cytosol)
   Genes: WP_015279444.1

63. Enoyl-[acyl-carrier-protein] reductase (NADPH) (n-C8:0) (EAR80y), EC 2.3.1.86
   H+ + Nicotinamide adenine dinucleotide phosphate - reduced + Trans-Oct-2-enoyl-[acyl-carrier protein] => Nicotinamide adenine dinucleotide phosphate + Octanoyl-ACP (n-C8:0ACP)  (cytosol)
   Genes: WP_015279444.1

64. Enoyl-[acyl-carrier-protein] reductase (NADPH) (n-C6:0) (EAR60y), EC 2.3.1.86
   H+ + Nicotinamide adenine dinucleotide phosphate - reduced + Trans-Hex-2-enoyl-[acyl-carrier protein] => Hexanoyl-ACP (n-C6:0ACP) + Nicotinamide adenine dinucleotide phosphate  (cytosol)
   Genes: WP_015279444.1

65. Enoyl-[acyl-carrier-protein] reductase (NADPH) (n-C4:0) (EAR40y), EC 2.3.1.86
   But-2-enoyl-[acyl-carrier protein] + H+ + Nicotinamide adenine dinucleotide phosphate - reduced => Butyryl-ACP (n-C4:0ACP) + Nicotinamide adenine dinucleotide phosphate  (cytosol)
   Genes: WP_015279444.1

66. D-alanine-D-alanine ligase (reversible) (ALAALAr), EC 6.3.2.4
   2 D-Alanine + ATP <=> ADP + D-Alanyl-D-alanine + H+ + Phosphate  (cytosol)
   Genes: WP_015281920.1 or WP_015282490.1

67. UDP-N-acetylmuramoyl-L-alanyl-D-glutamyl-meso-2,6-diaminopimeloyl-D-alanyl-D-alanine synthetase (UGMDDS), EC 6.3.2.10
   D-Alanyl-D-alanine + ATP + UDP-N-acetylmuramoyl-L-alanyl-D-gamma-glutamyl-meso-2,6-diaminopimelate => ADP + H+ + Phosphate + UDP-N-acetylmuramoyl-L-alanyl-D-glutamyl-meso-2,6-diaminopimeloyl-D-alanyl-D-alanine  (cytosol)
   Genes: WP_015281927.1

68. Phospho-N-acetylmuramoyl-pentapeptide-transferase (meso-2,6-diaminopimelate) (PAPPT3), EC 2.7.8.13
   Undecaprenyl phosphate + UDP-N-acetylmuramoyl-L-alanyl-D-glutamyl-meso-2,6-diaminopimeloyl-D-alanyl-D-alanine => Undecaprenyl-diphospho-N-acetylmuramoyl-L-alanyl-D-glutamyl-meso-2,6-diaminopimeloyl-D-alanyl-D-alanine + UMP  (cytosol)
   Genes: WP_015281926.1

69. UDP-N-acetylglucosamine-N-acetylmuramyl-(pentapeptide)pyrophosphoryl-undecaprenol N-acetylglucosamine transferase (UAGPT3), EC 2.4.1.227
   UDP-N-acetyl-D-glucosamine + Undecaprenyl-diphospho-N-acetylmuramoyl-L-alanyl-D-glutamyl-meso-2,6-diaminopimeloyl-D-alanyl-D-alanine => H+ + Undecaprenyl-diphospho-N-acetylmuramoyl-(N-acetylglucosamine)-L-ala-D-glu-meso-2,6-diaminopimeloyl-D-ala-D-ala + UDP  (cytosol)
   Genes: WP_015281923.1

70. Fatty-acid-CoA thioesterase (tetradecanoate) (FACOAE140), EC 3.1.2.2
   H2O + Tetradecanoyl-CoA (n-C14:0CoA) => Coenzyme A + H+ + Tetradecanoate (n-C14:0)  (cytosol)
   Genes: WP_015280519.1

71. Fatty-acid-CoA thioesterase (hexadecanoate) (FACOAE160), EC 3.1.2.22
   H2O + Palmitoyl-CoA (n-C16:0CoA) => Coenzyme A + H+ + Hexadecanoate (n-C16:0)  (cytosol)
   Genes: WP_015280519.1

72. Fatty-acid-CoA ligase (dodecanoate transport via vectoral Co-A coupling) (FACOAL120t2pp)
   ATP [cytosol] + Coenzyme A [cytosol] + Dodecanoate (n-C12:0) [periplasm] + H+ [periplasm] => AMP [cytosol] + Dodecanoyl-CoA (n-C12:0CoA) [cytosol] + H+ [cytosol] + Diphosphate [cytosol]

73. Fatty-acid-CoA ligase (tetradecenoate transport via vectoral Co-A coupling) (FACOAL141t2pp)
   ATP [cytosol] + Coenzyme A [cytosol] + H+ [periplasm] + Tetradecenoate (n-C14:1) [periplasm] => AMP [cytosol] + H+ [cytosol] + Diphosphate [cytosol] + Tetradecenoyl-CoA (n-C14:1CoA) [cytosol]

74. Fatty-acid-CoA ligase (hexadecenoate transport via vectoral Co-A coupling) (FACOAL161t2pp)
   ATP [cytosol] + Coenzyme A [cytosol] + H+ [periplasm] + Hexadecenoate (n-C16:1) [periplasm] => AMP [cytosol] + H+ [cytosol] + Hexadecenoyl-CoA (n-C16:1CoA) [cytosol] + Diphosphate [cytosol]

75. Fatty-acid-CoA thioesterase (hexadecenoate) (FACOAE161)
   H2O + Hexadecenoyl-CoA (n-C16:1CoA) => Coenzyme A + H+ + Hexadecenoate (n-C16:1)  (cytosol)
   Genes: WP_015280519.1

76. Glucosamine-1-phosphate N-acetyltransferase (G1PACT), EC 2.3.1.157
   Acetyl-CoA + D-Glucosamine 1-phosphate => N-Acetyl-D-glucosamine 1-phosphate + Coenzyme A + H+  (cytosol)
   Genes: WP_015280117.1

77. UDP-N-acetylglucosamine diphosphorylase (UAGDP), EC 2.7.7.23
   N-Acetyl-D-glucosamine 1-phosphate + H+ + UTP => Diphosphate + UDP-N-acetyl-D-glucosamine  (cytosol)
   Genes: WP_015280117.1

78. UDP-N-acetylglucosamine 1-carboxyvinyltransferase (UAGCVT), EC 2.5.1.7
   Phosphoenolpyruvate + UDP-N-acetyl-D-glucosamine => Phosphate + UDP-N-acetyl-3-O-(1-carboxyvinyl)-D-glucosamine  (cytosol)
   Genes: WP_015281592.1

79. UDP-N-acetylenolpyruvoylglucosamine reductase (UAPGR), EC 1.3.1.98
   H+ + Nicotinamide adenine dinucleotide phosphate - reduced + UDP-N-acetyl-3-O-(1-carboxyvinyl)-D-glucosamine => Nicotinamide adenine dinucleotide phosphate + UDP-N-acetylmuramate  (cytosol)
   Genes: WP_015281921.1

80. UDP-N-acetylmuramoyl-L-alanine synthetase (UAMAS), EC 6.3.2.8
   L-Alanine + ATP + UDP-N-acetylmuramate => ADP + H+ + Phosphate + UDP-N-acetylmuramoyl-L-alanine  (cytosol)
   Genes: WP_015281922.1

81. UDP-N-acetylmuramoyl-L-alanyl-D-glutamate synthetase (UAMAGS), EC 6.3.2.9
   ATP + D-Glutamate + UDP-N-acetylmuramoyl-L-alanine => ADP + H+ + Phosphate + UDP-N-acetylmuramoyl-L-alanyl-D-glutamate  (cytosol)
   Genes: WP_015281925.1

82. UDP-N-acetylmuramoyl-L-alanyl-D-glutamyl-meso-2,6-diaminopimelate synthetase (UAAGDS), EC 6.3.2.13
   Meso-2,6-Diaminoheptanedioate + ATP + UDP-N-acetylmuramoyl-L-alanyl-D-glutamate => ADP + H+ + Phosphate + UDP-N-acetylmuramoyl-L-alanyl-D-gamma-glutamyl-meso-2,6-diaminopimelate  (cytosol)
   Genes: WP_015281928.1

83. Alpha-D-glucose cytidylyltransferase (G1PCTYT), EC 2.7.7.33
   CTP + D-Glucose 1-phosphate + H+ <=> Diphosphate + CDP-glucose  (cytosol)

84. CDP glucose 4 6 dehydratase (CDPGLC46DH), EC 4.2.1.45
   CDP-glucose => H2O + CDP-4-dehydro-6-deoxy-D-glucose  (cytosol)

85. CDP 4 dehydro 6 deoxyglucose reductase (CDP4D6DGLCRx)
   H+ + Nicotinamide adenine dinucleotide - reduced + CDP-4-dehydro-6-deoxy-D-glucose => H2O + Nicotinamide adenine dinucleotide + CDP-4-dehydro-3-6-dideoxy-D-glucose  (cytosol)

86. CDP abequose synthase (CDPABEQS)
   H+ + Nicotinamide adenine dinucleotide - reduced + CDP-4-dehydro-3-6-dideoxy-D-glucose => Nicotinamide adenine dinucleotide + CDP-abequose  (cytosol)

87. Glucose-1-phosphate thymidylyltransferase (G1PTT), EC 2.7.7.24
   DTTP + D-Glucose 1-phosphate + H+ => DTDPglucose + Diphosphate  (cytosol)
   Genes: WP_015281870.1

88. DTDPglucose 4,6-dehydratase (TDPGDH), EC 4.2.1.46
   DTDPglucose => DTDP-4-dehydro-6-deoxy-D-glucose + H2O  (cytosol)
   Genes: WP_015281582.1 or WP_015281871.1

89. DTDP-4-dehydrorhamnose 3,5-epimerase (TDPDRE), EC 5.1.3.13
   DTDP-4-dehydro-6-deoxy-D-glucose => DTDP-4-dehydro-6-deoxy-L-mannose  (cytosol)
   Genes: WP_015281869.1

90. DTDP-4-dehydrorhamnose reductase (TDPDRR), EC 1.1.1.133
   DTDP-4-dehydro-6-deoxy-L-mannose + H+ + Nicotinamide adenine dinucleotide phosphate - reduced => DTDP-L-rhamnose + Nicotinamide adenine dinucleotide phosphate  (cytosol)
   Genes: WP_015281795.1

91. UTP-glucose-1-phosphate uridylyltransferase (irreversible) (GALUi), EC 2.7.7.9
   D-Glucose 1-phosphate + H+ + UTP => Diphosphate + UDPglucose  (cytosol)
   Genes: WP_015280631.1

92. UDPglucose 6-dehydrogenase (UDPGD), EC 1.1.1.22
   H2O + 2 Nicotinamide adenine dinucleotide + UDPglucose => 3 H+ + 2 Nicotinamide adenine dinucleotide - reduced + UDP-D-glucuronate  (cytosol)
   Genes: WP_015281710.1

93. Glutamine-fructose-6-phosphate transaminase (GF6PTA), EC 2.6.1.16
   D-Fructose 6-phosphate + L-Glutamine => D-Glucosamine 6-phosphate + L-Glutamate  (cytosol)
   Genes: WP_015280118.1

94. Phosphoglucosamine mutase (PGAMT), EC 5.4.2.10
   D-Glucosamine 1-phosphate <=> D-Glucosamine 6-phosphate  (cytosol)
   Genes: WP_015281403.1 or WP_083884789.1

95. Glutamate racemase (GLUR), EC 5.1.1.3
   D-Glutamate <=> L-Glutamate  (cytosol)
   Genes: WP_015280542.1

96. Myo-inositol 1-phosphatase (MI1PP), EC 3.1.3.25
   H2O + 1D-myo-Inositol 1-phosphate => Myo-Inositol + Phosphate  (cytosol)
   Genes: WP_041603469.1

97. O-antigen Acetyl-Transferase (OACT)
   Acetyl-CoA + Undecaprenyl diphosphate galactose-rhamnose-mannose-abequose => Coenzyme A + Undecaprenyl diphosphate galactose-rhamnose-mannose-abequose-acetyl  (cytosol)

98. Undecaprenyl-diphosphatase (UDCPDP)
   H2O + Undecaprenyl diphosphate => H+ + Phosphate + Undecaprenyl phosphate  (cytosol)
   Genes: WP_015279150.1 or WP_015281493.1

99. Undecaprenyl phosphate 4-amino-4-deoxy L-arabinose synthase (UPLA4NT)
   Undecaprenyl phosphate + Uridine 5''-diphospho-{beta}-4-deoxy-4-amino-L-arabinose => Undecaprenyl phosphate-4-amino-4-deoxy-L-arabinose + UDP  (cytosol)
   Genes: WP_015279152.1

100. Undecaprenyl-diphosphatase (periplasm) (UDCPDPex)
   H2O + Undecaprenyl diphosphate => H+ + Phosphate + Undecaprenyl phosphate  (extracellular space)
   Genes: WP_015281493.1

101. GDP-mannose phyrophosphatase (GDPMNP), EC 3.6.1.21
   GDP-D-mannose + H2O => GMP + 2 H+ + D-Mannose 1-phosphate  (cytosol)

102. Mannose-1-phosphate guanylyltransferase (GDP) (MAN1PT2), EC 2.7.7.22
   GDP + H+ + D-Mannose 1-phosphate => GDP-D-mannose + Phosphate  (cytosol)
   Genes: WP_015279388.1 or WP_015282480.1 or WP_083884659.1

Genes: WP_015280831.1, WP_083884649.1, WP_015279558.1, WP_015280565.1, WP_015281177.1, WP_015281249.1, WP_015281247.1, WP_015281920.1, WP_015282490.1, WP_015279444.1, WP_015280519.1, WP_015280117.1, WP_015281870.1, WP_015280631.1, WP_015280118.1, WP_015280542.1, WP_015279388.1, WP_015282480.1, WP_083884659.1, WP_041603469.1, WP_015281926.1, WP_015281403.1, WP_083884789.1, WP_015281869.1, WP_015281795.1, WP_015281582.1, WP_015281871.1, WP_015281928.1, WP_015281592.1, WP_015281923.1, WP_015281925.1, WP_015281922.1, WP_015281921.1, WP_015279150.1, WP_015281493.1, WP_015281710.1, WP_015281927.1, WP_015279152.1